Organism: Muntiacus reevesi. Proteins placed by automatic annotation (unreviewed entries).

Member: tRNA (guanine(46)-N(7))-methyltransferase (EC 2.1.1.33). Genes: METTL1 (FD755_010265, A0A5N3XZC6)
  guanosine(46) in tRNA + S-adenosyl-L-methionine = N(7)-methylguanosine(46) in tRNA + S-adenosyl-L-homocysteine [RHEA:42708]

Pathway: N(7)-methylguanine-tRNA biosynthesis (trna modification) in Muntiacus reevesi.
